S-adenosyl-L-methionine biosynthesis in Thermoflavifilum aggregans

Class: Amino-acid biosynthesis. Proteins placed by automatic annotation (unreviewed entries).

Sub-pathway: S-adenosyl-L-methionine from L-methionine
Step 1 of 1: methionine adenosyltransferase (EC 2.5.1.6). Genes: metK (BXY57_1666, A0A2M9CW08)
  L-methionine + ATP + H2O = S-adenosyl-L-methionine + phosphate + diphosphate [RHEA:21080]
